Organism: Mus caroli. Proteins placed by automatic annotation (unreviewed entries).

Member: triacylglycerol lipase (EC 3.1.1.3); hormone-sensitive lipase (EC 3.1.1.79). Genes: Lipe (A0A6P7R3F5)
  a triacylglycerol + H2O = a diacylglycerol + a fatty acid + H(+) [RHEA:12044]
  1-(9Z-octadecenoyl)-glycerol + H2O = glycerol + (9Z)-octadecenoate + H(+) [RHEA:38487]
  1,2,3-tri-(9Z-octadecenoyl)-glycerol + H2O = di-(9Z)-octadecenoylglycerol + (9Z)-octadecenoate + H(+) [RHEA:38575]
  2-(9Z-octadecenoyl)-glycerol + H2O = glycerol + (9Z)-octadecenoate + H(+) [RHEA:38491]
  1,2-di-(9Z-octadecenoyl)-glycerol + (9Z)-octadecenoate + H(+) = 1,2,3-tri-(9Z-octadecenoyl)-glycerol + H2O [RHEA:38379]
  2-(5Z,8Z,11Z,14Z-eicosatetraenoyl)-glycerol + H2O = glycerol + (5Z,8Z,11Z,14Z)-eicosatetraenoate + H(+) [RHEA:26132]
  a monoacylglycerol + H2O = glycerol + a fatty acid + H(+) [RHEA:15245]
  1,2-di-(9Z-octadecenoyl)-sn-glycerol + H2O = (9Z-octadecenoyl)-glycerol + (9Z)-octadecenoate + H(+) [RHEA:39935]
  1-O-hexadecyl-2-acetyl-sn-glycerol + H2O = 1-O-hexadecyl-sn-glycerol + acetate + H(+) [RHEA:38563]
  all-trans-retinyl hexadecanoate + H2O = all-trans-retinol + hexadecanoate + H(+) [RHEA:13933]
  a diacylglycerol + H2O = a monoacylglycerol + a fatty acid + H(+) [RHEA:32731]
  2,3-di-(9Z)-octadecenoyl-sn-glycerol + H2O = 2-(9Z-octadecenoyl)-glycerol + (9Z)-octadecenoate + H(+) [RHEA:38383]
  1,2-di-(9Z-octadecenoyl)-glycerol + H2O = 2-(9Z-octadecenoyl)-glycerol + (9Z)-octadecenoate + H(+) [RHEA:38659]
  1,3-di-(9Z-octadecenoyl)-glycerol + H2O = 1-(9Z-octadecenoyl)-glycerol + (9Z)-octadecenoate + H(+) [RHEA:39939]
  cholesteryl (9Z-octadecenoate) + H2O = cholesterol + (9Z)-octadecenoate + H(+) [RHEA:33875]
  1,2-di-(9Z-octadecenoyl)-glycerol + H2O = (9Z-octadecenoyl)-glycerol + (9Z)-octadecenoate + H(+) [RHEA:38455]
Member: triacylglycerol lipase (EC 3.1.1.3); hormone-sensitive lipase (EC 3.1.1.79). Genes: Lipe (A0A6P5Q2I4)
  a triacylglycerol + H2O = a diacylglycerol + a fatty acid + H(+) [RHEA:12044]
  1-(9Z-octadecenoyl)-glycerol + H2O = glycerol + (9Z)-octadecenoate + H(+) [RHEA:38487]
  1,2,3-tri-(9Z-octadecenoyl)-glycerol + H2O = di-(9Z)-octadecenoylglycerol + (9Z)-octadecenoate + H(+) [RHEA:38575]
  2-(9Z-octadecenoyl)-glycerol + H2O = glycerol + (9Z)-octadecenoate + H(+) [RHEA:38491]
  1,2-di-(9Z-octadecenoyl)-glycerol + (9Z)-octadecenoate + H(+) = 1,2,3-tri-(9Z-octadecenoyl)-glycerol + H2O [RHEA:38379]
  2-(5Z,8Z,11Z,14Z-eicosatetraenoyl)-glycerol + H2O = glycerol + (5Z,8Z,11Z,14Z)-eicosatetraenoate + H(+) [RHEA:26132]
  a diacylglycerol + H2O = a monoacylglycerol + a fatty acid + H(+) [RHEA:32731]
  cholesteryl (9Z-octadecenoate) + H2O = cholesterol + (9Z)-octadecenoate + H(+) [RHEA:33875]
  1,3-di-(9Z-octadecenoyl)-glycerol + H2O = 1-(9Z-octadecenoyl)-glycerol + (9Z)-octadecenoate + H(+) [RHEA:39939]
  1,2-di-(9Z-octadecenoyl)-glycerol + H2O = (9Z-octadecenoyl)-glycerol + (9Z)-octadecenoate + H(+) [RHEA:38455]
  1-O-hexadecyl-2-acetyl-sn-glycerol + H2O = 1-O-hexadecyl-sn-glycerol + acetate + H(+) [RHEA:38563]
  1,2-di-(9Z-octadecenoyl)-sn-glycerol + H2O = (9Z-octadecenoyl)-glycerol + (9Z)-octadecenoate + H(+) [RHEA:39935]
  2,3-di-(9Z)-octadecenoyl-sn-glycerol + H2O = 2-(9Z-octadecenoyl)-glycerol + (9Z)-octadecenoate + H(+) [RHEA:38383]
  1,2-di-(9Z-octadecenoyl)-glycerol + H2O = 2-(9Z-octadecenoyl)-glycerol + (9Z)-octadecenoate + H(+) [RHEA:38659]
  all-trans-retinyl hexadecanoate + H2O = all-trans-retinol + hexadecanoate + H(+) [RHEA:13933]
  a monoacylglycerol + H2O = glycerol + a fatty acid + H(+) [RHEA:15245]
Member: triacylglycerol lipase (EC 3.1.1.3); hormone-sensitive lipase (EC 3.1.1.79). Genes: Lipe (A0A6P5Q051)
  a triacylglycerol + H2O = a diacylglycerol + a fatty acid + H(+) [RHEA:12044]
  1-(9Z-octadecenoyl)-glycerol + H2O = glycerol + (9Z)-octadecenoate + H(+) [RHEA:38487]
  1,2,3-tri-(9Z-octadecenoyl)-glycerol + H2O = di-(9Z)-octadecenoylglycerol + (9Z)-octadecenoate + H(+) [RHEA:38575]
  2-(9Z-octadecenoyl)-glycerol + H2O = glycerol + (9Z)-octadecenoate + H(+) [RHEA:38491]
  1,2-di-(9Z-octadecenoyl)-glycerol + (9Z)-octadecenoate + H(+) = 1,2,3-tri-(9Z-octadecenoyl)-glycerol + H2O [RHEA:38379]
  2-(5Z,8Z,11Z,14Z-eicosatetraenoyl)-glycerol + H2O = glycerol + (5Z,8Z,11Z,14Z)-eicosatetraenoate + H(+) [RHEA:26132]
  1,2-di-(9Z-octadecenoyl)-glycerol + H2O = (9Z-octadecenoyl)-glycerol + (9Z)-octadecenoate + H(+) [RHEA:38455]
  1-O-hexadecyl-2-acetyl-sn-glycerol + H2O = 1-O-hexadecyl-sn-glycerol + acetate + H(+) [RHEA:38563]
  1,3-di-(9Z-octadecenoyl)-glycerol + H2O = 1-(9Z-octadecenoyl)-glycerol + (9Z)-octadecenoate + H(+) [RHEA:39939]
  2,3-di-(9Z)-octadecenoyl-sn-glycerol + H2O = 2-(9Z-octadecenoyl)-glycerol + (9Z)-octadecenoate + H(+) [RHEA:38383]
  1,2-di-(9Z-octadecenoyl)-glycerol + H2O = 2-(9Z-octadecenoyl)-glycerol + (9Z)-octadecenoate + H(+) [RHEA:38659]
  a diacylglycerol + H2O = a monoacylglycerol + a fatty acid + H(+) [RHEA:32731]
  cholesteryl (9Z-octadecenoate) + H2O = cholesterol + (9Z)-octadecenoate + H(+) [RHEA:33875]
  all-trans-retinyl hexadecanoate + H2O = all-trans-retinol + hexadecanoate + H(+) [RHEA:13933]
  a monoacylglycerol + H2O = glycerol + a fatty acid + H(+) [RHEA:15245]
  1,2-di-(9Z-octadecenoyl)-sn-glycerol + H2O = (9Z-octadecenoyl)-glycerol + (9Z)-octadecenoate + H(+) [RHEA:39935]

Pathway: triacylglycerol degradation (glycerolipid metabolism) in Mus caroli.
